Degradation of flavonoids - Qipengyuania profunda
KEGG pathway qpr00946
Organism: Qipengyuania profunda (Prokaryotes > Bacteria > Alphaproteobacteria > Qipengyuania)
The steps and any description are KEGG's general ones. This genome's genes are matched to them by orthology.
Only part of this genome's gene assignments is listed here.
Class: Metabolism > Biosynthesis of other secondary metabolites

Reactions:
Daidzin => Daidzein. Daidzin + H2O <=> Daidzein + beta-D-Glucose (R13051, EC 3.2.1.21). Catalysed by beta-glucosidase: SD421_15405, SD421_15460.
Genistin => Genistein. Genistin + H2O <=> Genistein + beta-D-Glucose (R13052, EC 3.2.1.21). Catalysed by beta-glucosidase: SD421_15405, SD421_15460.
Isoquercitrin => Quercetin. Isoquercitrin + H2O <=> Quercetin + beta-D-Glucose (R13065, EC 3.2.1.21). Catalysed by beta-glucosidase: SD421_15405, SD421_15460.
Naringenin 7-O-beta-D-glucoside => Naringenin. Naringenin 7-O-beta-D-glucoside + H2O <=> Naringenin + beta-D-Glucose (R13081, EC 3.2.1.21). Catalysed by beta-glucosidase: SD421_15405, SD421_15460.
